16bestgem Saccharina latissima FEMALE: 1D-myo-inositol hexakisphosphate biosynthesis II (mammalian)
Organism: Saccharina latissima
5 reactions and 16 genes.

1. inositol-1,4,5-trisphosphate 3-kinase
   D-myo-inositol (1,4,5)-trisphosphate + ATP -> H+ + D-myo-inositol (1,3,4,5)-tetrakisphosphate + ADP  (cytosol)
   Genes: (S_latissima_F_contig386_10876_1) or (S_latissima_F_contig386_10874_1 and S_latissima_F_contig386_10875_1)

2. inositol-1,3,4,5-tetrakisphosphate 5-phosphatase
   D-myo-inositol (1,3,4,5)-tetrakisphosphate + H2O -> D-myo-inositol (1,3,4)-trisphosphate + phosphate  (cytosol)
   Genes: (S_latissima_F_contig2435_7632_1) or (S_latissima_F_contig50_12581_1) or (S_latissima_F_contig1907_5512_1 and S_latissima_F_contig2641_8276_1) or (S_latissima_F_contig88_16662_1 and S_latissima_F_contig88_16661_1 and S_latissima_F_contig2435_7632_1) or (S_latissima_F_contig764_15504_1) or (S_latissima_F_contig88_16662_1 and S_latissima_F_contig88_16661_1) or (S_latissima_F_contig44_11767_1) or (S_latissima_F_contig88_16661_1) or (S_latissima_F_contig1114_932_1)

3. ATP:1D-myo-inositol-1,3,4-trisphosphate 6-phosphotransferase
   D-myo-inositol (1,3,4)-trisphosphate + ATP -> H+ + D-myo-inositol (1,3,4,6)-tetrakisphosphate + ADP  (cytosol)
   Genes: (S_latissima_F_contig2087_6306_1) or (S_latissima_F_contig50_12581_1) or (S_latissima_F_contig269_8378_1)

4. ATP:1D-myo-inositol-1,3,4,6-tetrakisphosphate 5-phosphotransferase
   D-myo-inositol (1,3,4,6)-tetrakisphosphate + ATP -> H+ + D-myo-inositol 1,3,4,5,6-pentakisphosphate + ADP  (cytosol)
   Genes: S_latissima_F_contig386_10876_1

5. ATP:1D-myo-inositol 1,3,4,5,6-pentakisphosphate 2-phosphotransferase
   ATP + D-myo-inositol 1,3,4,5,6-pentakisphosphate -> ADP + phytate + H+  (cytosol)
   Genes: (S_latissima_F_contig774_15588_1) or (S_latissima_F_contig251_7890_1)